EMBL GEMs Oceanisphaera psychrotolerans LAM WHM ZC: Oxidative Phosphorylation
Organism: Oceanisphaera psychrotolerans LAM WHM ZC
20 reactions and 34 genes.
The model file names no subsystems; reactions are grouped by the subsystem or pathway that their identifiers have in BiGG, VMH, KEGG or MetaCyc, so a group may be only a fragment of its pathway.

reaction | equation | compartment | EC | gene rule | PMID
ATPS4rpp: ATP synthase (four protons for one ATP) (periplasm) | ADP [cytosol] + Phosphate [cytosol] + 4 H+ [periplasm] → ATP [cytosol] + 3 H+ [cytosol] + H2O [cytosol] | several | 3.6.3.14 | WP_071471456.1 and WP_071471457.1 and WP_071471458.1 and WP_071471459.1 and WP_071471460.1 and WP_071471461.1 and WP_071471462.1 and WP_071471463.1 | -
CYTBDpp: Cytochrome oxidase bd (ubiquinol-8: 2 protons) (periplasm) | 2 H+ [cytosol] + 0.5 O2 [cytosol] + Ubiquinol-8 [cytosol] → H2O [cytosol] + Ubiquinone-8 [cytosol] + 2 H+ [periplasm] | several | - | WP_071472022.1 and WP_071472023.1 | -
G3PD5: Glycerol-3-phosphate dehydrogenase (ubiquinone-8) | Glycerol 3-phosphate + Ubiquinone-8 → Dihydroxyacetone phosphate + Ubiquinol-8 | cytosol | - | WP_071471391.1 | -
GLCDpp: Glucose dehydrogenase (ubiquinone-8 as acceptor) (periplasm) | Ubiquinone-8 [cytosol] + D-Glucose [periplasm] + H2O [periplasm] → Ubiquinol-8 [cytosol] + D-Gluconate [periplasm] + H+ [periplasm] | several | - | WP_071471808.1 | -
NADH5: NADH dehydrogenase (ubiquinone-8 ) | H+ + NADH + Ubiquinone-8 → NAD+ + Ubiquinol-8 | cytosol | - | WP_071472889.1 | -
NADPHQR2: NADPH Quinone Reductase (Ubiquinone-8) | H+ + NADPH + Ubiquinone-8 → NADP+ + Ubiquinol-8 | cytosol | - | WP_071472438.1 or WP_083399117.1 | -
NADTRHD: NAD transhydrogenase | NAD+ + NADPH → NADH + NADP+ | cytosol | 1.6.1.3 | WP_071472063.1 or (WP_071473450.1 and WP_071473451.1) | -
QRr | H+ + NADPH + Ubiquinone → NADP+ + Ubiquinol | cytosol | - | WP_071473687.1 | -
SUCD4: Succinate dehyrdogenase | FADH2 + Ubiquinone-8 → FAD + Ubiquinol-8 | cytosol | - | WP_071472922.1 and WP_071472923.1 and WP_071472935.1 and WP_071472936.1 | -
SUCDi: Succinate dehydrogenase (irreversible) | Ubiquinone-8 + Succinate → Fumarate + Ubiquinol-8 | cytosol | - | WP_071472922.1 and WP_071472923.1 and WP_071472935.1 and WP_071472936.1 | -
TETDHpp3: Tetrathionate Dehydrogenase ubiquinone 8  periplasm | Ubiquinol-8 [cytosol] + Tetrathionate [periplasm] → Ubiquinone-8 [cytosol] + 2 H+ [periplasm] + 2 Thiosulfate [periplasm] | several | - | - | -
THD2: NAD(P) transhydrogenase | NADH [cytosol] + NADP+ [cytosol] + 2 H+ [extracellular space] → 2 H+ [cytosol] + NAD+ [cytosol] + NADPH [cytosol] | several | 1.6.1.1 | WP_071473450.1 and WP_071473451.1 | -
THD2pp: NAD(P) transhydrogenase (periplasm) | NADH [cytosol] + NADP+ [cytosol] + 2 H+ [periplasm] → 2 H+ [cytosol] + NAD+ [cytosol] + NADPH [cytosol] | several | 1.6.1.1 | WP_071473450.1 and WP_071473451.1 | -
TRDR: Thioredoxin reductase (NADPH) | H+ + NADPH + Oxidized thioredoxin → NADP+ + Reduced thioredoxin | cytosol | 1.8.1.9 | WP_071471208.1 or WP_071472361.1 or WP_071473244.1 or (WP_071472361.1 and WP_071473244.1) or (WP_071473244.1 and WP_071473513.1) | -
CYO1b | 0.5 O2 + 2 Ferrocytochrome c C42H53FeN8O6S2 → H2O + 2 Ferricytochrome c | cytosol | - | WP_071472668.1 and WP_071472669.1 and WP_071472670.1 and WP_071472701.1 | -
CYO1_KT: CYO1 KT | 2 H+ [cytosol] + Ubiquinol-8 [cytosol] + 2 Ferricytochrome c [cytosol] → Ubiquinone-8 [cytosol] + 2 H+ [periplasm] + 2 Ferrocytochrome c C42H53FeN8O6S2 [cytosol] | several | - | WP_071472529.1 and WP_071472530.1 and WP_071472531.1 | -
DMSOR2pp: Dimethyl sulfoxide reductase (Demethylmenaquinol 8) (periplasm) | 2-Demethylmenaquinol 8 [cytosol] + Dimethyl sulfoxide [periplasm] → 2-Demethylmenaquinone 8 [cytosol] + Dimethyl sulfide [periplasm] + H2O [periplasm] | several | - | - | -
NADH9: NADH dehydrogenase (demethylmenaquinone-8 & 0 protons) | 2-Demethylmenaquinone 8 + H+ + NADH → 2-Demethylmenaquinol 8 + NAD+ | cytosol | - | WP_071472889.1 | -
NADH10: NADH dehydrogenase (menaquinone-8 & 0 protons) | H+ + Menaquinone 8 + NADH → Menaquinol 8 + NAD+ | cytosol | - | WP_071472889.1 | -
TMAOR1pp: Trimethylamine N-oxide reductase (menaquinol 8) (periplasm) | Menaquinol 8 [cytosol] + H+ [periplasm] + Trimethylamine N-oxide [periplasm] → Menaquinone 8 [cytosol] + H2O [periplasm] + Trimethylamine [periplasm] | several | - | - | -

Genes: WP_071471456.1, WP_071471457.1, WP_071471458.1, WP_071471459.1, WP_071471460.1, WP_071471461.1, WP_071471462.1, WP_071471463.1, WP_071472668.1, WP_071472669.1, WP_071472670.1, WP_071472701.1, WP_071472529.1, WP_071472530.1, WP_071472531.1, WP_071472022.1, WP_071472023.1, WP_071471391.1, WP_071471808.1, WP_071472889.1, WP_071472438.1, WP_083399117.1, WP_071472063.1, WP_071473450.1, WP_071473451.1, WP_071473687.1, WP_071472922.1, WP_071472923.1, WP_071472935.1, WP_071472936.1, WP_071471208.1, WP_071472361.1, WP_071473244.1, WP_071473513.1